# Tyrosine metabolism - Corynebacterium jeikeium
KEGG pathway cjk00350
Organism: Corynebacterium jeikeium (Prokaryotes > Bacteria > Actinomycetota > Corynebacterium)
Projected from a reference pathway through KEGG orthologs, so not all of it need apply to this organism.
Class: Metabolism > Amino acid metabolism

Reactions
* L-Tyrosine <=> 3-(4-Hydroxyphenyl)pyruvate. L-Tyrosine + 2-Oxoglutarate <=> 3-(4-Hydroxyphenyl)pyruvate + L-Glutamate (R00734, EC 2.6.1.9). Catalysed by histidinol-phosphate aminotransferase: pat (jk2030), hisC (jk0787).
* 3-Fumarylpyruvate => Pyruvate + Fumarate. 3-Fumarylpyruvate + H2O <=> Fumarate + Pyruvate (R01085, EC 3.7.1.5). Catalysed by acylpyruvate hydrolase: jk0312.
* Succinate semialdehyde => Succinate. Succinate semialdehyde + NAD+ + H2O <=> Succinate + NADH + H+ (R00713, EC 1.2.1.16). Catalysed by succinate-semialdehyde dehydrogenase / glutarate-semialdehyde dehydrogenase: jk0450, jk1473.
* Succinate semialdehyde => Succinate. Succinate semialdehyde + NADP+ + H2O <=> Succinate + NADPH + H+ (R00714, EC 1.2.1.16, 1.2.1.79). Catalysed by succinate-semialdehyde dehydrogenase / glutarate-semialdehyde dehydrogenase: jk0450, jk1473.
